Purine metabolism - Arcanobacterium hippocoleae
KEGG pathway ahx00230
Organism: Arcanobacterium hippocoleae (Prokaryotes > Bacteria > Actinomycetota > Arcanobacterium)
Projected from a reference pathway through KEGG orthologs, so not all of it need apply to this organism.
Only part of this genome's gene assignments is listed here.
Class: Metabolism > Nucleotide metabolism

Guanine ribonucleotide biosynthesis, IMP => GDP,GTP (module M00050, complete in this genome)
(1) IMP => Xanthosine 5'-phosphate. IMP + NAD+ + H2O <=> Xanthosine 5'-phosphate + NADH + H+ (R01130, EC 1.1.1.205). Catalysed by IMP dehydrogenase: guaB (RQN30_03925).
(2) Xanthosine 5'-phosphate => GMP. ATP + Xanthosine 5'-phosphate + Ammonia <=> AMP + Diphosphate + GMP (R01230, EC 6.3.5.2). Catalysed by GMP synthase (glutamine-hydrolysing): guaA (RQN30_03835). Alternatively: ATP + Xanthosine 5'-phosphate + L-Glutamine + H2O <=> AMP + Diphosphate + GMP + L-Glutamate (R01231, EC 6.3.5.2). Catalysed by GMP synthase (glutamine-hydrolysing): guaA.
(3) GMP <=> GDP. ATP + GMP <=> ADP + GDP (R00332, EC 2.7.4.8). Catalysed by guanylate kinase: gmk (RQN30_01190).
(4) GDP <=> GTP. ATP + GDP <=> ADP + GTP (R00330, EC 2.7.4.6). Catalysed by nucleoside-diphosphate kinase: ndk (RQN30_11420).

Further reactions
- 5-Phosphoribosylamine => 5'-Phosphoribosylglycinamide. ATP + 5-Phosphoribosylamine + Glycine <=> ADP + Orthophosphate + 5'-Phosphoribosylglycinamide (R04144, EC 6.3.4.13). Catalysed by phosphoribosylamine---glycine ligase: purD (RQN30_00590).
- 5'-Phosphoribosylglycinamide => 5'-Phosphoribosyl-N-formylglycinamide. 10-Formyltetrahydrofolate + 5'-Phosphoribosylglycinamide <=> Tetrahydrofolate + 5'-Phosphoribosyl-N-formylglycinamide (R04325, EC 2.1.2.2). Catalysed by phosphoribosylglycinamide formyltransferase 1: purN (RQN30_00570).
- 2-(Formamido)-N1-(5'-phosphoribosyl)acetamidine => Aminoimidazole ribotide. ATP + 2-(Formamido)-N1-(5'-phosphoribosyl)acetamidine <=> ADP + Orthophosphate + Aminoimidazole ribotide (R04208, EC 6.3.3.1). Catalysed by phosphoribosylformylglycinamidine cyclo-ligase: purM (RQN30_00565).
- 5-Carboxyamino-1-(5-phospho-D-ribosyl)imidazole <=> 1-(5-Phospho-D-ribosyl)-5-amino-4-imidazolecarboxylate (R07405, EC 5.4.99.18). Catalysed by 5-(carboxyamino)imidazole ribonucleotide mutase: purE (RQN30_00555).
- Inosine <=> Hypoxanthine. Inosine + Orthophosphate <=> Hypoxanthine + alpha-D-Ribose 1-phosphate (R01863, EC 2.4.2.1). Catalysed by purine-nucleoside phosphorylase: deoD (RQN30_02055).
- ADP <=> ATP. ATP + NDP <=> ADP + Nucleoside triphosphate (R00331, EC 2.7.4.6). Catalysed by nucleoside-diphosphate kinase: ndk.
- Guanosine <=> Guanine. Guanosine + Orthophosphate <=> Guanine + alpha-D-Ribose 1-phosphate (R02147, EC 2.4.2.1). Catalysed by purine-nucleoside phosphorylase: deoD.
- Hypoxanthine => IMP. IMP + Diphosphate <=> Hypoxanthine + 5-Phospho-alpha-D-ribose 1-diphosphate (R01132, EC 2.4.2.8). Catalysed by hypoxanthine phosphoribosyltransferase: hpt (RQN30_09275).
- Adenine <=> Deoxyadenosine. Deoxyadenosine + Orthophosphate <=> Adenine + 2-Deoxy-D-ribose 1-phosphate (R02557, EC 2.4.2.1). Catalysed by purine-nucleoside phosphorylase: deoD.
- dADP <=> dATP. ATP + dADP <=> ADP + dATP (R01137, EC 2.7.4.6). Catalysed by nucleoside-diphosphate kinase: ndk.
- Deoxyinosine <=> Hypoxanthine. Deoxyinosine + Orthophosphate <=> Hypoxanthine + 2-Deoxy-D-ribose 1-phosphate (R02748, EC 2.4.2.1). Catalysed by purine-nucleoside phosphorylase: deoD.
- Adenosine <=> Adenine. Adenosine + Orthophosphate <=> Adenine + alpha-D-Ribose 1-phosphate (R01561, EC 2.4.2.1). Catalysed by purine-nucleoside phosphorylase: deoD.
- Xanthine => Xanthosine 5'-phosphate. Xanthosine 5'-phosphate + Diphosphate <=> Xanthine + 5-Phospho-alpha-D-ribose 1-diphosphate (R02142, EC 2.4.2.8). Catalysed by hypoxanthine phosphoribosyltransferase: hpt.
- Xanthosine <=> Xanthine. Xanthosine + Orthophosphate <=> Xanthine + alpha-D-Ribose 1-phosphate (R02297, EC 2.4.2.1). Catalysed by purine-nucleoside phosphorylase: deoD.
- ATP => dATP. ATP + Formate <=> dATP + CO2 + H2O (R11634, EC 1.1.98.6). Catalysed by ribonucleoside-triphosphate reductase (formate): nrdD (RQN30_07225).
- Guanine => GMP. GMP + Diphosphate <=> Guanine + 5-Phospho-alpha-D-ribose 1-diphosphate (R01229, EC 2.4.2.8). Catalysed by hypoxanthine phosphoribosyltransferase: hpt.
- dGDP <=> dGTP. ATP + dGDP <=> ADP + dGTP (R01857, EC 2.7.4.6). Catalysed by nucleoside-diphosphate kinase: ndk.
- dGMP <=> dGDP. ATP + dGMP <=> ADP + dGDP (R02090, EC 2.7.4.8). Catalysed by guanylate kinase: gmk.
- dZMP => dZDP. dZMP + ATP <=> dZDP + ADP (R12852, EC 2.7.4.8). Catalysed by guanylate kinase: gmk.
- dZDP => dZTP. dZDP + ATP <=> dZTP + ADP (R12853, EC 2.7.4.6). Catalysed by nucleoside-diphosphate kinase: ndk.
- Deoxyguanosine <=> Guanine. Deoxyguanosine + Orthophosphate <=> Guanine + 2-Deoxy-D-ribose 1-phosphate (R01969, EC 2.4.2.1). Catalysed by purine-nucleoside phosphorylase: deoD.
- dGTP => Deoxyguanosine. dGTP + H2O <=> Deoxyguanosine + Triphosphate (R01856, EC 3.1.5.1). Catalysed by dGTPase: RQN30_02420.
- GTP => Guanosine 3'-diphosphate 5'-triphosphate. ATP + GTP <=> AMP + Guanosine 3'-diphosphate 5'-triphosphate (R00429, EC 2.7.6.5). Catalysed by GTP diphosphokinase / guanosine-3',5'-bis(diphosphate) 3'-diphosphatase: RQN30_00790.
- Guanosine 3',5'-bis(diphosphate) <=> GDP. Guanosine 3',5'-bis(diphosphate) + H2O <=> GDP + Diphosphate (R00336, EC 3.1.7.2). Catalysed by GTP diphosphokinase / guanosine-3',5'-bis(diphosphate) 3'-diphosphatase: RQN30_00790.
- GTP => dGTP. GTP + Formate <=> dGTP + CO2 + H2O (R11633, EC 1.1.98.6). Catalysed by ribonucleoside-triphosphate reductase (formate): nrdD.
- IDP <=> ITP. ATP + IDP <=> ADP + ITP (R00722, EC 2.7.4.6). Catalysed by nucleoside-diphosphate kinase: ndk.
- dIDP <=> dITP. ATP + dIDP <=> ADP + dITP (R03530, EC 2.7.4.6). Catalysed by nucleoside-diphosphate kinase: ndk.

Modules complete in this genome
- Guanine ribonucleotide biosynthesis, IMP => GDP,GTP (M00050)
